One subsystem of EMBL GEMs Pelosinus fermentans JBW45, a genome-scale metabolic model of Pelosinus fermentans JBW45: 3 reactions and 7 genes.
The model file names no subsystems; reactions are grouped by the subsystem or pathway that their identifiers have in BiGG, VMH, KEGG or MetaCyc, so a group may be only a fragment of its pathway.

1. Alcohol dehydrogenase  glycerol  NADP, EC 1.1.1.72
   D-Glyceraldehyde + H+ + NADPH -> Glycerol + NADP+  (cytosol)
   Genes: WP_007954924.1 or WP_036680735.1

2. Glycerol dehydratase, EC 4.2.1.30
   Glycerol -> H2O + 3-Hydroxypropanal  (cytosol)
   Genes: WP_007958408.1 and WP_007958409.1 and WP_007958410.1

3. Dihydroxyacetone kinase, EC 2.7.1.29
   ATP + Dihydroxyacetone -> ADP + Dihydroxyacetone phosphate + H+  (cytosol)
   Genes: WP_007957388.1 or WP_007960842.1

Genes: WP_007954924.1, WP_036680735.1, WP_007957388.1, WP_007960842.1, WP_007958408.1, WP_007958409.1, WP_007958410.1

Subsystem: Glycerolipid metabolism